Organism: Oryza sativa Kitaake
Source: MapMan bin assignment (PLAZA 5.0)

Movement (5):
OsKitaake02g265900, OsKitaake02g324000, OsKitaake03g033200, OsKitaake04g209200, OsKitaake06g103000

Tobamovirus multiplication (9):
OsKitaake02g123700, OsKitaake02g289000, OsKitaake02g322300, OsKitaake03g018100, OsKitaake03g077400, OsKitaake03g232600, OsKitaake07g001800, OsKitaake10g174300, OsKitaake11g167680

Infection (2):
OsKitaake02g388200, OsKitaake07g027100

MapMan bin: External stimuli response > virus
Identifier: 26.11
Parent bin: External stimuli response
Child terms with annotated genes: External stimuli response > virus > virus movement (5); External stimuli response > virus > tobamovirus multiplication (9); External stimuli response > virus > virus infection (2)
